Organism: Lentinus brumalis. Proteins placed by automatic annotation (unreviewed entries).

Sub-pathway: (S)-allantoin from urate
Step 1 of 3: factor independent urate hydroxylase (EC 1.7.3.3). Genes: OH76DRAFT_1359255 (A0A371CWL9)
  urate + O2 + H2O = 5-hydroxyisourate + H2O2 [RHEA:21368]

Pathway: urate degradation (purine metabolism) in Lentinus brumalis.
